Transition from vegetative to reproductive shoot apical meristem

Organism: Vicia faba var. faba
Source: Plant Reactome R-VFA-8934257; GO: inflorescence development (GO:0010229)

Inferred computationally, by protein orthology, from the curated rice pathway; names of forms and residue numbers follow that pathway's proteins.

Part of: Inflorescence development

Steps:

Reaction 1: Phosphorylation of FD1
Equation: FD1:CIPK3 → Phosphorylated FD1:CIPK3
Takes place in: nucleoplasm
Catalyst: Vfaba.Hedin2.R1.1g263560, protein serine/threonine kinase activity (EC 2.7.11.-)
Where:
  FD1:CIPK3 = complex of Vfaba.Hedin2.R1.1g263560, Ghost homologue of FD1
  Phosphorylated FD1:CIPK3 = complex of Vfaba.Hedin2.R1.1g263560, Ghost homologue of Phosphorylated FD1 at S192

Genes (1): Vfaba.Hedin2.R1.1g263560